Sucrose metabolism in Physcomitrium patens

Organism: Physcomitrium patens. PlantSEED functional roles with their genes and reactions; genes were assigned by protein similarity to curated Arabidopsis enzymes.

UTP--glucose-1-phosphate uridylyltransferase (EC 2.7.7.9)
  genes: Phpat.001G001100.1, Phpat.011G002400.1
  UTP + H+ + Glucose-1-phosphate <=> PPi + UDP-glucose
Enolase (EC 4.2.1.11)
  genes: Phpat.013G079700.1, Phpat.003G014300.1, Phpat.003G014200.1, Phpat.002G143500.1, Phpat.015G014600.1
  2-Phospho-D-glycerate <=> H2O + Phosphoenolpyruvate
Pyruvate kinase (EC 2.7.1.40)
  genes: Phpat.015G037100.1, Phpat.012G001100.1, Phpat.019G066300.1, Phpat.008G058900.1, Phpat.022G024100.1, Phpat.022G023700.1, Phpat.019G038700.1, Phpat.022G074900.1, Phpat.004G043000.1, Phpat.012G059500.1, Phpat.022G075000.1, Phpat.003G099900.1, Phpat.015G008800.1, Phpat.017G027300.1, Phpat.009G005800.1, Phpat.1Z069900.1, Phpat.1Z069800.1, Phpat.009G003800.1, Phpat.003G126200.1
  ATP + Pyruvate <=> ADP + Phosphoenolpyruvate + H+
L-lactate dehydrogenase (EC 1.1.1.27)
  genes: Phpat.018G032400.1, Phpat.021G041000.1, Phpat.022G046100.1
  NAD + L-Lactate <=> NADH + Pyruvate + H+
Pyruvate decarboxylase (EC 4.1.1.1)
  genes: Phpat.003G046200.1, Phpat.003G058200.1, Phpat.001G086900.1, Phpat.017G007000.1, Phpat.019G065700.1, Phpat.1Z025400.1
  Pyruvate + H+ => CO2 + Acetaldehyde
Alcohol dehydrogenase (EC 1.1.1.1)
  genes: Phpat.002G046600.1, Phpat.014G015200.1, Phpat.001G158200.1
  NAD + Ethanol <=> NADH + H+ + Acetaldehyde
2,3-bisphosphoglycerate-dependent phosphoglycerate mutase (EC 5.4.2.11)
  genes: Phpat.015G035600.1, Phpat.020G033100.1, Phpat.005G091000.1, Phpat.015G001400.1, Phpat.016G080400.1
  2-Phospho-D-glycerate <=> 3-Phosphoglycerate
2,3-bisphosphoglycerate-independent phosphoglycerate mutase (EC 5.4.2.12)
  genes: Phpat.001G019200.1, Phpat.010G058100.1, Phpat.017G010600.1, Phpat.025G003800.1
  2-Phospho-D-glycerate <=> 3-Phosphoglycerate
Phosphoglycerate kinase (EC 2.7.2.3)
  genes: Phpat.013G070200.1, Phpat.012G024300.1, Phpat.013G070600.1, Phpat.004G077300.1
  ATP + 3-Phosphoglycerate <=> ADP + 1,3-Bisphospho-D-glycerate
NAD-dependent glyceraldehyde-3-phosphate dehydrogenase (EC 1.2.1.12)
  genes: Phpat.006G001100.1, Phpat.018G052800.1, Phpat.006G000400.1, Phpat.021G032200.1, Phpat.007G058400.1, Phpat.001G052300.1, Phpat.011G057900.1, Phpat.002G102200.1, Phpat.002G101600.1, Phpat.007G058500.1
  NAD + Phosphate + Glyceraldehyde3-phosphate <=> NADH + H+ + 1,3-Bisphospho-D-glycerate
Hexokinase (EC 2.7.1.1)
  genes: Phpat.015G051200.1, Phpat.015G051300.1, Phpat.001G020100.1, Phpat.008G072000.1, Phpat.010G034000.1, Phpat.018G040700.1, Phpat.021G068300.1, Phpat.002G050300.1, Phpat.022G035800.1, Phpat.014G021300.1, Phpat.019G068600.1
  ATP + beta-D-Glucose <=> ADP + H+ + beta-D-Glucose 6-phosphate
  ATP + MANNOSE <=> ADP + H+ + D-mannose-6-phosphate
  ATP + alpha-D-Galactose <=> ADP + H+ + D-Galactose 1-phosphate
  ATP + alpha-D-Glucose <=> ADP + H+ + alpha-D-Glucose 6-phosphate
  ATP + beta-D-Fructose <=> ADP + H+ + beta-D-Fructose 6-phosphate
Glucose-6-phosphate isomerase (EC 5.3.1.9)
  genes: Phpat.027G017500.1, Phpat.016G014800.1, Phpat.016G024500.1, Phpat.025G008600.1, Phpat.006G066000.1, Phpat.005G014200.1
  beta-D-Glucose 6-phosphate <=> D-fructose-6-phosphate
  alpha-D-Glucose 6-phosphate <=> beta-D-Fructose 6-phosphate
Fructose-bisphosphate aldolase class I (EC 4.1.2.13)
  genes: Phpat.018G061500.1, Phpat.002G075400.1, Phpat.001G118700.1, Phpat.001G118800.1, Phpat.021G035200.1, Phpat.009G072200.1, Phpat.002G146200.1, Phpat.015G056900.1, Phpat.025G034400.1, Phpat.011G008100.1
  beta-D-Fructose 1,6-bisphosphate <=> Glycerone-phosphate + Glyceraldehyde3-phosphate
  Sedoheptulose 1,7-bisphosphate <=> Glycerone-phosphate + D-Erythrose4-phosphate
Triosephosphate isomerase (EC 5.3.1.1)
  genes: Phpat.011G033900.1, Phpat.002G153600.1, Phpat.016G045200.1, Phpat.006G038200.1, Phpat.001G039900.1, Phpat.018G050200.1
  Glyceraldehyde3-phosphate <=> Glycerone-phosphate
Phosphoglucomutase (EC 5.4.2.2)
  genes: Phpat.016G084800.1, Phpat.025G037800.1, Phpat.015G011500.1, Phpat.009G021400.1
  Glucose-1-phosphate <=> alpha-D-Glucose 6-phosphate
Sugar-terminal-phosphatase (EC 3.1.3.9/ EC 3.1.3.58)
  genes: Phpat.018G018800.1, Phpat.004G080900.1, Phpat.015G093800.1
  H2O + alpha-D-Glucose 6-phosphate => Phosphate + alpha-D-Glucose
Sucrose-phosphate synthase (EC 2.4.1.14)
  genes: Phpat.009G095500.1, Phpat.015G092800.1
  UDP-glucose + beta-D-Fructose 6-phosphate <=> UDP + H+ + 6-Phosphosucrose
Sucrose-phosphate phosphatase (EC 3.1.3.24)
  genes: Phpat.024G003900.1, Phpat.014G019400.1, Phpat.019G021900.1, Phpat.010G036800.1, Phpat.022G006700.1
  H2O + 6-Phosphosucrose => Phosphate + Sucrose
Sucrose alpha-glucosidase, alkaline/neutral invertase (EC 3.2.1.26)
  genes: Phpat.016G059900.1, Phpat.006G099300.1, Phpat.017G044500.1, Phpat.004G039100.1, Phpat.010G088300.1, Phpat.003G099000.1, Phpat.010G007600.1, Phpat.012G046800.1
  H2O + Sucrose => alpha-D-Glucose + beta-D-Fructose
Fructokinase (EC 2.7.1.4)
  genes: Phpat.1Z025800.1, Phpat.014G043300.1, Phpat.022G025700.1, Phpat.027G021300.1, Phpat.006G088600.1, Phpat.002G121400.1, Phpat.021G016700.1, Phpat.001G130800.1, Phpat.016G015500.1, Phpat.017G024100.1
  ATP + beta-D-Fructose <=> ADP + H+ + beta-D-Fructose 6-phosphate
6-phosphofructokinase (EC 2.7.1.11)
  genes: Phpat.009G019600.1, Phpat.020G051600.1, Phpat.008G055100.1, Phpat.009G092700.1, Phpat.006G028500.1, Phpat.016G077400.1, Phpat.014G090900.1, Phpat.016G083400.1
  ATP + beta-D-Fructose 6-phosphate <=> ADP + H+ + beta-D-Fructose 1,6-bisphosphate
Fructose-1,6-bisphosphatase, type I (EC 3.1.3.11)
  genes: Phpat.013G005600.1, Phpat.003G004300.1, Phpat.007G064600.1, Phpat.019G043800.1, Phpat.011G095600.1, Phpat.022G078900.1, Phpat.018G015100.1, Phpat.024G039000.1
  H2O + beta-D-Fructose 1,6-bisphosphate <=> Phosphate + beta-D-Fructose 6-phosphate
Sucrose synthase (EC 2.4.1.13)
  genes: Phpat.005G072500.1, Phpat.001G136000.1, Phpat.019G020100.1, Phpat.010G044300.1
  UDP-glucose + beta-D-Fructose <=> UDP + H+ + Sucrose

Class: Carbohydrates

MetaCyc pathways covered: sucrose degradation II (sucrose synthase); pyruvate fermentation to lactate; glycolysis II (from fructose 6-phosphate); pyruvate fermentation to ethanol II; sucrose degradation III (sucrose invertase); sucrose biosynthesis I (from photosynthesis)